One subsystem of EMBL GEMs Paramesorhizobium deserti A 3 E, a genome-scale metabolic model of Paramesorhizobium deserti A 3 E: 3 reactions and 4 genes.
The model file names no subsystems; reactions are grouped by the subsystem or pathway that their identifiers have in BiGG, VMH, KEGG or MetaCyc, so a group may be only a fragment of its pathway.

reaction | equation | compartment | EC | gene rule | PMID
Pyruvate carboxylase | ATP + Bicarbonate + Pyruvate => ADP + H+ + Oxaloacetate + Phosphate | cytosol | 6.4.1.1 | WP_068883209.1 | -
Pyruvate dehydrogenase (dihydrolipoamide dehydrogenase) reversible | NAD+ + Dihydrolipoamide => H+ + NADH + Lipoamide | cytosol | 1.8.1.4 | WP_068880626.1 or WP_068881525.1 | -
Oxoglutarate dehydrogenase (lipoamide) | 2-Oxoglutarate + H+ + Lipoamide <=> CO2 + S Succinyldihydrolipoamide | cytosol | 1.2.4.2 | WP_068880623.1 | -

Genes: WP_068880623.1, WP_068883209.1, WP_068880626.1, WP_068881525.1

Subsystem: TCA cycle